AGORA2 Bifidobacterium scardovii JCM 12489: Purine catabolism
Organism: Bifidobacterium scardovii JCM 12489
5 reactions and 10 genes.

reaction | equation | compartment | EC | gene rule | PMID
5AIZCDC: 5aizc decarboxylase | 5-amino-1-(5-phospho-D-ribosyl)imidazole-4-carboxylate + H+ => 5-amino-1-(5-phospho-D-ribosyl)imidazole + CO2 | cytosol | 4.1.1.21 | (g.239975.CDS.2515 and g.239975.CDS.2415) or g.239975.CDS.2415 or g.239975.CDS.2515 | -
ADA: Adenosine Deaminase | Adenosine + H2O + H+ => Inosine + Ammonium | cytosol | 3.5.4.4 | g.239975.CDS.524 | -
ADNUC: adenosine hydrolase | Adenosine + H2O => Adenine + D-ribose | cytosol | 3.2.2.8 | (g.239975.CDS.389 or g.239975.CDS.2207 or g.239975.CDS.2613 or g.239975.CDS.2310) or g.239975.CDS.802 | -
GUAD: Guanine Deaminase | Guanine + H2O + H+ => Ammonium + Xanthine | cytosol | 3.5.4.3 | g.239975.CDS.524 | -
XPPT: xanthine phosphoribosyltransferase | 5-Phospho-alpha-D-ribose 1-diphosphate + Xanthine => Diphosphate + Xanthosine 5-phosphate | cytosol | 2.4.2.22, 2.4.2.8 | g.239975.CDS.2300 or g.239975.CDS.1582 | -